Phosphatidylcholine biosynthesis in Muntiacus reevesi

Class: Phospholipid metabolism. Proteins placed by automatic annotation (unreviewed entries).

Sub-pathway: phosphatidylcholine from phosphocholine
Step 1 of 2: choline-phosphate cytidylyltransferase (EC 2.7.7.15). Genes: FD755_025562 (A0A5N3ULP5), FD755_023889 (A0A5N3VW54), FD755_014006 (A0A5N3XI30)
  phosphocholine + CTP + H(+) = CDP-choline + diphosphate [RHEA:18997]

Not placed at a step:
Other members. Genes: FD755_021088 (A0A5N3X280)
